Organism: Gossypium hirsutum
Source: MapMan bin assignment (PLAZA 5.0)

Genes assigned to this bin (2):
- Gohir.D01G191500
- Gohir.A01G201600

MapMan bin: RNA biosynthesis > RNA polymerase II-dependent transcription > transcription co-activation > MEDIATOR complex > tail module > component MED3/MED27
Identifier: 15.3.4.4.3.2
Parent bin: RNA biosynthesis > RNA polymerase II-dependent transcription > transcription co-activation > MEDIATOR complex > tail module
